Propanoate degradation in Tomitella fengzijianii

Class: Organic acid metabolism. Proteins placed by automatic annotation (unreviewed entries).

Member: aconitate hydratase (EC 4.2.1.3); 2-methylisocitrate dehydratase (EC 4.2.1.99). Genes: FO059_04560 (A0A516X140), acnA (FO059_08880, A0A516X2X9)
  citrate = D-threo-isocitrate [RHEA:10336]
  (2S,3R)-3-hydroxybutane-1,2,3-tricarboxylate = 2-methyl-cis-aconitate + H2O [RHEA:17941]
Member: methylisocitrate lyase (EC 4.1.3.30). Genes: prpB (FO059_05715, A0A516X1F7), prpB (FO059_17180, A0A516X6Q4)
  (2S,3R)-3-hydroxybutane-1,2,3-tricarboxylate = pyruvate + succinate [RHEA:16809]
Member: 2-methylisocitrate dehydratase (EC 4.2.1.99). Genes: leuC (FO059_10885, A0A516X3T0)
  (2S,3R)-3-hydroxybutane-1,2,3-tricarboxylate = 2-methyl-cis-aconitate + H2O [RHEA:17941]
